# familial Behcet-like autoinflammatory syndrome 1

Organism: Mus musculus
Source: Rat Genome Database disease ontology annotations
Evidence codes: ISO sequence orthology

A primary immunodeficiency disease that is characterized by characterized by ulceration of mucosal surfaces, particularly in the oral and genital areas and that has material basis in heterozygous mutation in the TNFAIP3 gene on chromosome 6q23.

Genes annotated directly (1):
- Tnfaip3 (tumor necrosis factor, alpha-induced protein 3): ISO from OMIM; ISO from ClinVar PMID:20483768

Identifier: DOID:0080944
Synonyms: A20 haploinsufficiency; AIFBL1; AISBL; TNFAIP3-RELATED CONDITION; TNFAIP3-RELATED DISORDERS
Parent terms: is a autosomal dominant disease; is a Familial Behcet-Like Autoinflammatory Syndrome
